IMP biosynthesis via de novo pathway in Texcoconibacillus texcoconensis

Class: Purine metabolism. Proteins placed by automatic annotation (unreviewed entries).

Sub-pathway: IMP from 5-formamido-1-(5-phospho-D-ribosyl)imidazole-4-carboxamide
Step 1 of 1: IMP cyclohydrolase (EC 3.5.4.10); phosphoribosylaminoimidazolecarboxamide formyltransferase (EC 2.1.2.3). Genes: purH (HNQ41_000701, A0A840QMG1)
  IMP + H2O = 5-formamido-1-(5-phospho-D-ribosyl)imidazole-4-carboxamide [RHEA:18445]
  (6R)-10-formyltetrahydrofolate + 5-amino-1-(5-phospho-beta-D-ribosyl)imidazole-4-carboxamide = 5-formamido-1-(5-phospho-D-ribosyl)imidazole-4-carboxamide + (6S)-5,6,7,8-tetrahydrofolate [RHEA:22192]

Sub-pathway: N(1)-(5-phospho-D-ribosyl)glycinamide from 5-phospho-alpha-D-ribose 1-diphosphate
Step 1 of 2: amidophosphoribosyltransferase (EC 2.4.2.14). Genes: purF (HNQ41_000704, A0A840QMK2)
  5-phospho-beta-D-ribosylamine + L-glutamate + diphosphate = 5-phospho-alpha-D-ribose 1-diphosphate + L-glutamine + H2O [RHEA:14905]
Step 2 of 2: phosphoribosylamine--glycine ligase (EC 6.3.4.13). Genes: purD (HNQ41_000700, A0A840QMH3)
  5-phospho-beta-D-ribosylamine + glycine + ATP = N(1)-(5-phospho-beta-D-ribosyl)glycinamide + ADP + phosphate + H(+) [RHEA:17453]

Sub-pathway: N(2)-formyl-N(1)-(5-phospho-D-ribosyl)glycinamide from N(1)-(5-phospho-D-ribosyl)glycinamide (10-formyl THF route)
Step 1 of 1: phosphoribosylglycinamide formyltransferase 1 (EC 2.1.2.2). Genes: purN (HNQ41_000702, A0A840QMG5)
  N(1)-(5-phospho-beta-D-ribosyl)glycinamide + (6R)-10-formyltetrahydrofolate = N(2)-formyl-N(1)-(5-phospho-beta-D-ribosyl)glycinamide + (6S)-5,6,7,8-tetrahydrofolate + H(+) [RHEA:15053]

Sub-pathway: 5-amino-1-(5-phospho-D-ribosyl)imidazole from N(2)-formyl-N(1)-(5-phospho-D-ribosyl)glycinamide
Step 1 of 2: phosphoribosylformylglycinamidine synthase (EC 6.3.5.3). Genes: purS (HNQ41_000707, A0A840QMJ2), purL (HNQ41_000705, A0A840QMJ5)
  N(2)-formyl-N(1)-(5-phospho-beta-D-ribosyl)glycinamide + L-glutamine + ATP + H2O = 2-formamido-N(1)-(5-O-phospho-beta-D-ribosyl)acetamidine + L-glutamate + ADP + phosphate + H(+) [RHEA:17129]
Step 1 of 2: phosphoribosylformylglycinamidine synthase (EC 6.3.5.3); glutaminase (EC 3.5.1.2). Genes: purQ (HNQ41_000706, A0A840QMF7)
  N(2)-formyl-N(1)-(5-phospho-beta-D-ribosyl)glycinamide + L-glutamine + ATP + H2O = 2-formamido-N(1)-(5-O-phospho-beta-D-ribosyl)acetamidine + L-glutamate + ADP + phosphate + H(+) [RHEA:17129]
  L-glutamine + H2O = L-glutamate + NH4(+) [RHEA:15889]
Step 2 of 2: phosphoribosylformylglycinamidine cyclo-ligase (EC 6.3.3.1). Genes: purM (HNQ41_000703, A0A840QMF8)
  2-formamido-N(1)-(5-O-phospho-beta-D-ribosyl)acetamidine + ATP = 5-amino-1-(5-phospho-beta-D-ribosyl)imidazole + ADP + phosphate + H(+) [RHEA:23032]

Sub-pathway: 5-amino-1-(5-phospho-D-ribosyl)imidazole-4-carboxylate from 5-amino-1-(5-phospho-D-ribosyl)imidazole (N5-CAIR route)
Step 1 of 2: 5-(carboxyamino)imidazole ribonucleotide synthase (EC 6.3.4.18). Genes: purK (HNQ41_000710, A0A840QMI3)
  5-amino-1-(5-phospho-beta-D-ribosyl)imidazole + hydrogencarbonate + ATP = 5-carboxyamino-1-(5-phospho-D-ribosyl)imidazole + ADP + phosphate + 2 H(+) [RHEA:19317]
Step 2 of 2: 5-(carboxyamino)imidazole ribonucleotide mutase (EC 5.4.99.18). Genes: purE (HNQ41_000711, A0A840QMH1)
  5-carboxyamino-1-(5-phospho-D-ribosyl)imidazole + H(+) = 5-amino-1-(5-phospho-D-ribosyl)imidazole-4-carboxylate [RHEA:13193]

Sub-pathway: 5-amino-1-(5-phospho-D-ribosyl)imidazole-4-carboxamide from 5-amino-1-(5-phospho-D-ribosyl)imidazole-4-carboxylate
Step 1 of 2: phosphoribosylaminoimidazolesuccinocarboxamide synthase (EC 6.3.2.6). Genes: HNQ41_000041 (A0A840QL10), purC (HNQ41_000708, A0A840QMG0)
  5-amino-1-(5-phospho-D-ribosyl)imidazole-4-carboxylate + L-aspartate + ATP = (2S)-2-[5-amino-1-(5-phospho-beta-D-ribosyl)imidazole-4-carboxamido]succinate + ADP + phosphate + 2 H(+) [RHEA:22628]
Step 2 of 2: adenylosuccinate lyase (EC 4.3.2.2). Genes: HNQ41_000709 (A0A840QMF5)
  (2S)-2-[5-amino-1-(5-phospho-beta-D-ribosyl)imidazole-4-carboxamido]succinate = 5-amino-1-(5-phospho-beta-D-ribosyl)imidazole-4-carboxamide + fumarate [RHEA:23920]
  N(6)-(1,2-dicarboxyethyl)-AMP = fumarate + AMP [RHEA:16853]
